Organism: Candidatus Nitrosopumilus koreensis AR1. Proteins placed by automatic annotation (unreviewed entries).

Sub-pathway: L-tryptophan from chorismate
Step 1 of 5: anthranilate synthase (EC 4.1.3.27). Genes: NKOR_05130 (K0B721)
  chorismate + L-glutamine = anthranilate + pyruvate + L-glutamate + H(+) [RHEA:21732]
Step 2 of 5: anthranilate phosphoribosyltransferase (EC 2.4.2.18). Genes: trpD (NKOR_05140, K0B643)
  N-(5-phospho-beta-D-ribosyl)anthranilate + diphosphate = 5-phospho-alpha-D-ribose 1-diphosphate + anthranilate [RHEA:11768]
Step 4 of 5: indole-3-glycerol-phosphate synthase (EC 4.1.1.48). Genes: NKOR_05145 (K0B7L4)
  1-(2-carboxyphenylamino)-1-deoxy-D-ribulose 5-phosphate + H(+) = (1S,2R)-1-C-(indol-3-yl)glycerol 3-phosphate + CO2 + H2O [RHEA:23476]
Step 5 of 5: tryptophan synthase (EC 4.2.1.20). Genes: trpA (NKOR_05155, K0B723), trpB (NKOR_05150, K0B921)
  (1S,2R)-1-C-(indol-3-yl)glycerol 3-phosphate + L-serine = D-glyceraldehyde 3-phosphate + L-tryptophan + H2O [RHEA:10532]

Pathway: L-tryptophan biosynthesis (amino-acid biosynthesis) in Candidatus Nitrosopumilus koreensis AR1.
